Pantothenate and CoA biosynthesis - Polaribacter haliotis
KEGG pathway phal00770
Organism: Polaribacter haliotis (Prokaryotes > Bacteria > Bacteroidota > Polaribacter)
The steps and any description are KEGG's general ones. This genome's genes are matched to them by orthology.
Class: Metabolism > Metabolism of cofactors and vitamins

## Coenzyme A biosynthesis, pantothenate => CoA (module M00120, complete in this genome)
1. Pantothenate => D-4'-Phosphopantothenate. ATP + Pantothenate <=> ADP + D-4'-Phosphopantothenate (R03018, EC 2.7.1.33). Catalysed by type III pantothenate kinase: H9I45_14490.
2. D-4'-Phosphopantothenate => (R)-4'-Phosphopantothenoyl-L-cysteine. CTP + D-4'-Phosphopantothenate + L-Cysteine <=> CMP + Diphosphate + (R)-4'-Phosphopantothenoyl-L-cysteine (R04231, EC 6.3.2.5). Catalysed by phosphopantothenoylcysteine decarboxylase / phosphopantothenate---cysteine ligase: coaBC (H9I45_16200).
3. (R)-4'-Phosphopantothenoyl-L-cysteine => Pantetheine 4'-phosphate. (R)-4'-Phosphopantothenoyl-L-cysteine <=> Pantetheine 4'-phosphate + CO2 (R03269, EC 4.1.1.36). Catalysed by phosphopantothenoylcysteine decarboxylase / phosphopantothenate---cysteine ligase: coaBC.
4. Pantetheine 4'-phosphate <=> Dephospho-CoA. ATP + Pantetheine 4'-phosphate <=> Diphosphate + Dephospho-CoA (R03035, EC 2.7.7.3). Catalysed by pantetheine-phosphate adenylyltransferase: coaD (H9I45_06920).
5. Dephospho-CoA => CoA. ATP + Dephospho-CoA <=> ADP + CoA (R00130, EC 2.7.1.24). Catalysed by dephospho-CoA kinase: H9I45_03940.

## Pantothenate biosynthesis, valine/L-aspartate => pantothenate (module M00119, partly present)
1. L-Valine <=> 3-Methyl-2-oxobutanoic acid. L-Valine + 2-Oxoglutarate <=> 3-Methyl-2-oxobutanoic acid + L-Glutamate (R01214, EC 2.6.1.42). Catalysed by branched-chain amino acid aminotransferase: H9I45_04985, H9I45_13375.
2. 3-Methyl-2-oxobutanoic acid => 2-Dehydropantoate. 5,10-Methylenetetrahydrofolate + 3-Methyl-2-oxobutanoic acid + H2O <=> Tetrahydrofolate + 2-Dehydropantoate (R01226, EC 2.1.2.11). Catalysed by 3-methyl-2-oxobutanoate hydroxymethyltransferase: panB (H9I45_10720).
3. 2-Dehydropantoate <=> (R)-Pantoate. Reaction R02472. No gene is listed for this step.
4. New starting compound: L-Aspartate => beta-Alanine. L-Aspartate <=> beta-Alanine + CO2 (R00489, EC 4.1.1.11). Catalysed by aspartate 1-decarboxylase: H9I45_11335.
5. (R)-Pantoate + beta-Alanine => Pantothenate. ATP + (R)-Pantoate + beta-Alanine <=> AMP + Diphosphate + Pantothenate (R02473, EC 6.3.2.1). Catalysed by pantoate--beta-alanine ligase: H9I45_11340.

## Further reactions
  CoA + Apo-[acyl-carrier protein] => Acyl-carrier protein + Adenosine 3',5'-bisphosphate. CoA + Apo-[acyl-carrier protein] <=> Adenosine 3',5'-bisphosphate + Acyl-carrier protein (R01625, EC 2.7.8.-). Catalysed by 4'-phosphopantetheinyl transferase: H9I45_09255.
  Acyl-carrier protein => Pantetheine 4'-phosphate + Apo-[acyl-carrier protein]. Acyl-carrier protein + H2O <=> Pantetheine 4'-phosphate + Apo-[acyl-carrier protein] (R01623, EC 3.1.4.14). Catalysed by acyl carrier protein phosphodiesterase: H9I45_15545.
  Pyruvate => (S)-2-Acetolactate. (S)-2-Acetolactate + CO2 <=> 2 Pyruvate (R00226, EC 2.2.1.6). Catalysed by acetolactate synthase I/II/III large subunit: H9I45_02730, ilvB (H9I45_09430); acetolactate synthase I/III small subunit: ilvN (H9I45_09425).
  (S)-2-Acetolactate => (R)-2,3-Dihydroxy-3-methylbutanoate. (R)-2,3-Dihydroxy-3-methylbutanoate + NADP+ <=> (S)-2-Acetolactate + NADPH + H+ (R04439, EC 1.1.1.86). Catalysed by ketol-acid reductoisomerase: ilvC (H9I45_09420).
  (R)-2,3-Dihydroxy-3-methylbutanoate => 3-Methyl-2-oxobutanoic acid. (R)-2,3-Dihydroxy-3-methylbutanoate <=> 3-Methyl-2-oxobutanoic acid + H2O (R04441, EC 4.2.1.9). Catalysed by dihydroxy-acid dehydratase: ilvD (H9I45_09435).
  Pantetheine => Pantetheine 4'-phosphate. ATP + Pantetheine <=> ADP + Pantetheine 4'-phosphate (R02971, EC 2.7.1.33). Catalysed by type III pantothenate kinase: H9I45_14490.
  N-((R)-Pantothenoyl)-L-cysteine => (R)-4'-Phosphopantothenoyl-L-cysteine. ATP + N-((R)-Pantothenoyl)-L-cysteine <=> ADP + (R)-4'-Phosphopantothenoyl-L-cysteine (R04391, EC 2.7.1.33). Catalysed by type III pantothenate kinase: H9I45_14490.

## Modules complete in this genome
  Valine/isoleucine biosynthesis, pyruvate => valine / 2-oxobutanoate => isoleucine (M00019)
  Coenzyme A biosynthesis, pantothenate => CoA (M00120)
